# Bartonella henselae G-5436

Carbohydrate-active enzymes of this genome, by CAZy family (locus or protein name [GenBank protein]).
Taxonomy ID: 38323
Lineage: cellular organisms; Bacteria; Pseudomonadati; Pseudomonadota; Alphaproteobacteria; Hyphomicrobiales; Bartonellaceae; Bartonella
Glycoside Hydrolases (GH) in 14 proteins; GlycosylTransferases (GT) in 8 proteins; Carbohydrate Esterases (CE) in 1 proteins; Carbohydrate-Binding Modules (CBM) in 2 proteins

GH23 (3): KAE71_01150 [UJM37487.1]; KAE71_07595 [UJM37209.1]; KAE71_02480 [UJM37717.1]
GH24 (5): KAE71_01130 [UJM37483.1]; KAE71_06065 [UJM36972.1]; KAE71_06400 [UJM37025.1]; KAE71_01035 (fragment) [UJM38067.1]; KAE71_03470 [UJM37897.1]
GH103 (1): KAE71_04045 [UJM38002.1]
GHnc (3): KAE71_05565 [UJM36893.1]; KAE71_04600 [UJM36727.1]; KAE71_00770 [UJM37429.1]
GT4 (1): KAE71_07445 [UJM37182.1]
GT19 (1): KAE71_08125 (LpxB) [UJM37302.1]
GT28 (1): KAE71_07645 (MurG) [UJM37217.1]
GT30 (1): KAE71_03590 (WaaA) [UJM37916.1]
GT51 (2): KAE71_02630 [UJM37746.1]; KAE71_00890 [UJM37452.1]
GT84+GH189+GH94 (1): KAE71_04530 [UJM36713.1]
GT119 (1): KAE71_07640 [UJM37216.1]
CE11 (1): KAE71_07680 [UJM37224.1]
CBM50 (2): KAE71_02165 [UJM37659.1]; KAE71_04670 (LysM) [UJM36738.1]